# Ribosome biogenesis in eukaryotes - Pseudomonas denitrificans (nom. rej.)
KEGG pathway pden03008
Organism: Pseudomonas denitrificans (nom. rej.) (Prokaryotes > Bacteria > other Gammaproteobacteria > Halopseudomonas)
Derived from the reference map by orthology, which does not show that the pathway is active here.
Class: Genetic Information Processing > Translation

Ribosomes are the cellular factories responsible for making proteins. In eukaryotes, ribosome biogenesis involves the production and correct assembly of four rRNAs and about 80 ribosomal proteins. It requires hundreds of factors not present in the mature particle. In the absence of these proteins, ribosome biogenesis is stalled and cell growth is terminated even under optimal growth conditions. The primary pre-rRNA transcript is assembled into the 90S pre-ribosome, which contains both 40S and 60S assembly factors. Within this complex, the pre-rRNA is cleaved. pre-60S ribosomes are subjected to several sequential processing steps in the nucleoplasm involving numerous assembly intermediates before it is exported to the cytoplasm and matured into the 60S ribosomal subunit. The pre-40S ribosome is matured to the small ribosomal subunit in the cytoplasm by cleavage.

Genes:
* F1C79_31900: ribonuclease III [K03685; EC 3.1.26.3]
* F1C79_20990: oligoribonuclease [K13288; EC 3.1.-.-]
* F1C79_29545: serine protein kinase RIO [K07178; EC 2.7.11.1]
